Xylan degradation in Moesziomyces antarcticus

Class: Glycan degradation. Proteins placed by automatic annotation (unreviewed entries).

Other members. Genes: PAN0_052d6455 (A0A081CNH2), PSANT_01523 (A0A5C3FHH8), PSANT_06859 (A0A5C3FXV2)
